Organism: Brassica oleracea var. capitata
Source: Boleracea_capitataCyc enzyme list, placed on PMN pathways by enzyme name (computationally predicted pathway/genome database)

Reactions in order:
1. (+)-dihydrokaempferol + NADPH + dioxygen => (+)-taxifolin + NADP+ + H2O (EC 1.14.13.21)
   enzyme: flavonoid 3'-monooxygenase, encoded by Bol044573, Bol031443, Bol004912, Bol021794, Bol043829, Bol010373, Bol040710, Bol039394, Bol026199
2. (2S)-eriodictyol + dioxygen + 2-oxoglutarate => (+)-taxifolin + CO2 + succinate (EC 1.14.11.9)
   no enzyme is linked to this step in the database
3. (+)-taxifolin + NADPH + 2 H+ => (2R,3S,4S)-leucocyanidin + NADP+ (EC 1.1.1.219)
   enzyme: dihydroflavonol 4-reductase, encoded by Bol006592, Bol035909, Bol011801, Bol028633, Bol015141, Bol042326
   follows step 1
4. (+)-dihydrokaempferol + NADPH + H+ => (2R,3S,4S)-leucopelargonidin + NADP+ (EC 1.1.1.219)
   no enzyme is linked to this step in the database

Genes (15): Bol044573, Bol031443, Bol004912, Bol021794, Bol043829, Bol010373, Bol040710, Bol039394, Bol026199, Bol006592, Bol035909, Bol011801, Bol028633, Bol015141, Bol042326

The pathway described above is: leucopelargonidin and leucocyanidin biosynthesis

Identifier: PWY1F-823
Pathway class: Leucoanthocyanidin (flavan-3,4-diols) Biosynthesis
Linked pathways: proanthocyanidins biosynthesis from flavanols -> anthocyanin biosynthesis; (2R,3S,4S)-leucocyanidin -> proanthocyanidins biosynthesis from flavanols -> anthocyanin biosynthesis; (2R,3S,4S)-leucopelargonidin -> proanthocyanidins biosynthesis from flavanols -> anthocyanin biosynthesis; (+)-dihydrokaempferol -> flavonoid biosynthesis; (2S)-naringenin -> flavonoid biosynthesis
Evidence in the reference record: experimental
References: PMID 12828368, 12435592, 15720617, 11402179, 11287230, 10504566, 10536025, 8223617, 8685272, 11030432

Summary (from the reference record of this pathway):
General background: Leucoanthocyanidins such as leucopelargonidin and leucocyanidin are colorless intermediates in the biosynthetic course to build up the corresponding colored anthocyanins (anthocyanin biosynthesis) [PMID 12828368]. Leucoanthocyanidins are compounds at a branch-point embedded in that metabolic sequence. They either can be oxidized to form anthocyanins or can be reduced to serve as precursors for catechins and proanthocyanins (proanthocyanidins biosynthesis from flavanols) [PMID 12435592] [PMID 15720617]. As such leucoanthocyanidins represent an important regulatory point to feed a range of flavonoid subclasses of diverse biological properties [PMID 11402179]. Flavonoids are extensively modified by a number of reactions such as hydroxylation, methylation, glycosylation and acylation. The hydroxylation of the flavonoid B-ring at the 3',4' or 5' position leads to a variety of flavonoids contributing to different colors of flowers and seeds [PMID 11287230]. The monohydroxylated leucopelargonidin and the dihydroxylated leucocyanidin give rise to anthocyanins adding red/pink colors to a broad variety of plants, including Arabidopsis thaliana [PMID 10504566] [PMID 10536025]. About the pathway: Leucopelargonidin and leucocyanidin derive from dihydrokaempferol and dihydroquercetin, respectively which, in turn are either formed by a Fe2+/oxoglutarate-dependent hydroxylation of naringenin to generate dihydrokaempferol and eriodictyol to make dihydroquercetin [PMID 8223617] [PMID 8685272] or a cytochrome P450-dependent monooxygenase (flavonoid 3'hydroxylase) which hydroxylates dihydrokaempferol to form dihydroquercetin [PMID 11030432]. The discernible step in the biosynthetic route towards leucoanthocyanidins is the stereospecific reduction of (2R,3R)-dihydroflavonols carried out by dihydroflavonol 4-reductase. The enzyme exhibits a pronounced substrate specificity which determines a visible pattern of anthocyanins, catechins and proanthocyanidins indicative for certain species [PMID 12435592]. The lack of the B-ring modifying enzyme flavonoid 3',5'-hydroxylase catalyzing the formation of 3',4',5'-pentahydroxylated compounds and derivatives thereof (e.g. dihydromyricetin) in Arabidopsis [PMID 10536025] prevents the biosynthesis of the glucosylated anthocyanidins delphinidin, petunidin and malvidin, contributing to the blue/violet colors in plants (compare leucodelphinidin biosynthesis).
